Organism: Cohaesibacter ES.047, genome GCF_900215505.1 (Alphaproteobacteria); 7 of 8 orthologous groups of one pathway present.

- Pgl, 6-phosphogluconolactonase (COG0363; EC 3.1.1.31): CPH65_RS02215 (WP_197703943.1, 262 aa), CPH65_RS14570 (WP_157747707.1, 228 aa)
- Gnd, 6-phosphogluconate dehydrogenase (COG0362; EC 1.1.1.44): CPH65_RS00500 (WP_157747422.1, 463 aa)
- Rpe, Ribulose-5-phosphate 3-epimerase (COG0036; EC 5.1.3.1): CPH65_RS22605 (WP_096175961.1, 224 aa)
- RpiA, Ribose 5-phosphate isomerase A (COG0120; EC 5.3.1.6): CPH65_RS16525 (WP_096174885.1, 232 aa)
- RpiB, Ribose 5-phosphate isomerase B (COG0698; EC 5.3.1.6): CPH65_RS09355 (WP_096173235.1, 151 aa)
- TktA, Transketolase (COG0021; EC 2.2.1.1): CPH65_RS05830 (WP_096172566.1, 663 aa), CPH65_RS09350 (WP_096173234.1, 669 aa)
- TalB, Transaldolase (COG0176; EC 2.2.1.2): CPH65_RS04220 (WP_096172272.1, 217 aa), CPH65_RS09340 (WP_096173232.1, 217 aa)
Not found in this genome: Zwf (COG0364)

Pathway or system: Pentose phosphate pathway.
